Lipoic acid metabolism - Diospyros lotus (date-plum)
KEGG pathway dlt00785
Organism: Diospyros lotus (date-plum) (Eukaryotes > Plants > Eudicots > Ebony family)
The steps and any description are KEGG's general ones. This genome's genes are matched to them by orthology.
Only part of this genome's gene assignments is listed here.
Class: Metabolism > Metabolism of cofactors and vitamins

[Pyruvate oxidation, pyruvate => acetyl-CoA (module M00307, complete in this genome)]
1. Pyruvate + Thiamin diphosphate => 2-(alpha-Hydroxyethyl)thiamine diphosphate. Pyruvate + Thiamin diphosphate <=> 2-(alpha-Hydroxyethyl)thiamine diphosphate + CO2 (R00014, EC 1.2.4.1). Catalysed by pyruvate dehydrogenase E1 component subunit alpha: 127813076; pyruvate dehydrogenase E1 component subunit beta: 127790188, 127794599.
2. 2-(alpha-Hydroxyethyl)thiamine diphosphate + Enzyme N6-(lipoyl)lysine <=> [Dihydrolipoyllysine-residue acetyltransferase] S-acetyldihydrolipoyllysine + Thiamin diphosphate (R03270, EC 1.2.4.1). Catalysed by pyruvate dehydrogenase E1 component subunit alpha: 127813076; pyruvate dehydrogenase E1 component subunit beta: 127790188, 127794599.
3. [Dihydrolipoyllysine-residue acetyltransferase] S-acetyldihydrolipoyllysine => Acetyl-CoA + Enzyme N6-(dihydrolipoyl)lysine. Acetyl-CoA + Enzyme N6-(dihydrolipoyl)lysine <=> CoA + [Dihydrolipoyllysine-residue acetyltransferase] S-acetyldihydrolipoyllysine (R02569, EC 2.3.1.12). Catalysed by pyruvate dehydrogenase E2 component (dihydrolipoyllysine-residue acetyltransferase): 127794875.
* Alternative to steps 1-3: Pyruvate => Acetyl-CoA. Pyruvate + CoA + NAD+ <=> Acetyl-CoA + CO2 + NADH + H+ (R00209, EC 1.2.1.104). Catalysed by pyruvate dehydrogenase E1 component subunit alpha: 127813076; pyruvate dehydrogenase E1 component subunit beta: 127790188, 127794599; dihydrolipoyl dehydrogenase: 127802663; pyruvate dehydrogenase E2 component (dihydrolipoyllysine-residue acetyltransferase): 127794875.
4. Enzyme N6-(dihydrolipoyl)lysine <=> Enzyme N6-(lipoyl)lysine. Enzyme N6-(dihydrolipoyl)lysine + NAD+ <=> Enzyme N6-(lipoyl)lysine + NADH + H+ (R07618, EC 1.8.1.4). Catalysed by dihydrolipoyl dehydrogenase: 127802663.

[Glycine cleavage system (module M00621, complete in this genome)]
1. Glycine + Lipoylprotein <=> [Protein]-S8-aminomethyldihydrolipoyllysine + CO2 (R03425, EC 1.4.4.2). Catalysed by glycine cleavage system P protein (glycine dehydrogenase): 127813083.
2. [Protein]-S8-aminomethyldihydrolipoyllysine + Tetrahydrofolate <=> Dihydrolipoylprotein + 5,10-Methylenetetrahydrofolate + Ammonia (R04125, EC 2.1.2.10). Catalysed by glycine cleavage system T protein (aminomethyltransferase): 127795611.
3. Dihydrolipoylprotein <=> Lipoylprotein. Dihydrolipoylprotein + NAD+ <=> Lipoylprotein + NADH + H+ (R03815, EC 1.8.1.4). Catalysed by dihydrolipoyl dehydrogenase: 127802663.
4. From the substrate of step 2: Glycine + Tetrahydrofolate => Ammonia + 5,10-Methylenetetrahydrofolate. Glycine + Tetrahydrofolate + NAD+ <=> 5,10-Methylenetetrahydrofolate + Ammonia + CO2 + NADH + H+ (R01221, EC 1.4.1.27). Catalysed by glycine cleavage system P protein (glycine dehydrogenase): 127813083; dihydrolipoyl dehydrogenase: 127802663; glycine cleavage system T protein (aminomethyltransferase): 127795611.

[Lipoic acid biosynthesis, plants and bacteria, octanoyl-ACP => dihydrolipoyl-E2/H (module M00881, complete in this genome)]
1. Octanoyl-[acp] => [Lipoyl-carrier protein E2]-N6-octanoyl-L-lysine. Octanoyl-[acp] + Lipoyl-carrier protein E2 <=> [Lipoyl-carrier protein E2]-N6-octanoyl-L-lysine + Acyl-carrier protein (R12427, EC 2.3.1.181). Catalysed by lipoyl(octanoyl) transferase: 127787130.
2. [Lipoyl-carrier protein E2]-N6-octanoyl-L-lysine => Enzyme N6-(dihydrolipoyl)lysine. Reaction R12423.
3. From the substrate of step 1: Octanoyl-[acp] => [Glycine cleavage system H]-N6-octanoyl-L-lysine. Octanoyl-[acp] + Glycine cleavage system H <=> [Glycine cleavage system H]-N6-octanoyl-L-lysine + Acyl-carrier protein (R12428, EC 2.3.1.181). Catalysed by lipoyl(octanoyl) transferase: 127787130; lipoyl(octanoyl) transferase 2: 127797111.
4. [Glycine cleavage system H]-N6-octanoyl-L-lysine => Dihydrolipoylprotein. Reaction R12424.

[Further reactions]
* Links Enzyme N6-(dihydrolipoyl)lysine + 2-Methylpropanoyl-CoA and [Dihydrolipoyllysine-residue (2-methylpropanoyl)transferase] S-(2-methylpropanoyl)dihydrolipoyllysine. 2-Methylpropanoyl-CoA + Enzyme N6-(dihydrolipoyl)lysine <=> CoA + [Dihydrolipoyllysine-residue (2-methylpropanoyl)transferase] S-(2-methylpropanoyl)dihydrolipoyllysine (R02662, EC 2.3.1.168). Catalysed by 2-oxoisovalerate dehydrogenase E2 component (dihydrolipoyl transacylase): 127800374.
* Links Enzyme N6-(dihydrolipoyl)lysine + (S)-2-Methylbutanoyl-CoA and [Dihydrolipoyllysine-residue (2-methylpropanoyl)transferase] S-(2-methylbutanoyl)dihydrolipoyllysine. (S)-2-Methylbutanoyl-CoA + Enzyme N6-(dihydrolipoyl)lysine <=> CoA + [Dihydrolipoyllysine-residue (2-methylpropanoyl)transferase] S-(2-methylbutanoyl)dihydrolipoyllysine (R03174, EC 2.3.1.168). Catalysed by 2-oxoisovalerate dehydrogenase E2 component (dihydrolipoyl transacylase): 127800374.
* Links Enzyme N6-(dihydrolipoyl)lysine + 3-Methylbutanoyl-CoA and [Dihydrolipoyllysine-residue (2-methylpropanoyl)transferase] S-(3-methylbutanoyl)dihydrolipoyllysine. 3-Methylbutanoyl-CoA + Enzyme N6-(dihydrolipoyl)lysine <=> CoA + [Dihydrolipoyllysine-residue (2-methylpropanoyl)transferase] S-(3-methylbutanoyl)dihydrolipoyllysine (R04097, EC 2.3.1.168). Catalysed by 2-oxoisovalerate dehydrogenase E2 component (dihydrolipoyl transacylase): 127800374.
* 2-Oxoglutarate + Thiamin diphosphate => 3-Carboxy-1-hydroxypropyl-ThPP. 2-Oxoglutarate + Thiamin diphosphate <=> 3-Carboxy-1-hydroxypropyl-ThPP + CO2 (R00621, EC 1.2.4.2). Catalysed by 2-oxoglutarate dehydrogenase E1 component: 127809764.
* 3-Carboxy-1-hydroxypropyl-ThPP + Enzyme N6-(lipoyl)lysine <=> [Dihydrolipoyllysine-residue succinyltransferase] S-succinyldihydrolipoyllysine + Thiamin diphosphate (R03316, EC 1.2.4.2). Catalysed by 2-oxoglutarate dehydrogenase E1 component: 127809764.
* Links Thiamin diphosphate + 3-Methyl-2-oxobutanoic acid and 2-Methyl-1-hydroxypropyl-ThPP. 3-Methyl-2-oxobutanoic acid + Thiamin diphosphate <=> 2-Methyl-1-hydroxypropyl-ThPP + CO2 (R07599, EC 1.2.4.4). Catalysed by 2-oxoisovalerate dehydrogenase E1 component subunit alpha: 127798708; 2-oxoisovalerate dehydrogenase E1 component subunit beta: 127805547.
* Links 2-Methyl-1-hydroxypropyl-ThPP + Enzyme N6-(lipoyl)lysine and Thiamin diphosphate + [Dihydrolipoyllysine-residue (2-methylpropanoyl)transferase] S-(2-methylpropanoyl)dihydrolipoyllysine. 2-Methyl-1-hydroxypropyl-ThPP + Enzyme N6-(lipoyl)lysine <=> [Dihydrolipoyllysine-residue (2-methylpropanoyl)transferase] S-(2-methylpropanoyl)dihydrolipoyllysine + Thiamin diphosphate (R07600, EC 1.2.4.4). Catalysed by 2-oxoisovalerate dehydrogenase E1 component subunit alpha: 127798708; 2-oxoisovalerate dehydrogenase E1 component subunit beta: 127805547.
* Links Thiamin diphosphate + 4-Methyl-2-oxopentanoate and 3-Methyl-1-hydroxybutyl-ThPP. 4-Methyl-2-oxopentanoate + Thiamin diphosphate <=> 3-Methyl-1-hydroxybutyl-ThPP + CO2 (R07601, EC 1.2.4.4). Catalysed by 2-oxoisovalerate dehydrogenase E1 component subunit alpha: 127798708; 2-oxoisovalerate dehydrogenase E1 component subunit beta: 127805547.
* Links 3-Methyl-1-hydroxybutyl-ThPP + Enzyme N6-(lipoyl)lysine and Thiamin diphosphate + [Dihydrolipoyllysine-residue (2-methylpropanoyl)transferase] S-(3-methylbutanoyl)dihydrolipoyllysine. 3-Methyl-1-hydroxybutyl-ThPP + Enzyme N6-(lipoyl)lysine <=> [Dihydrolipoyllysine-residue (2-methylpropanoyl)transferase] S-(3-methylbutanoyl)dihydrolipoyllysine + Thiamin diphosphate (R07602, EC 1.2.4.4). Catalysed by 2-oxoisovalerate dehydrogenase E1 component subunit alpha: 127798708; 2-oxoisovalerate dehydrogenase E1 component subunit beta: 127805547.
* Links Thiamin diphosphate + (S)-3-Methyl-2-oxopentanoic acid and 2-Methyl-1-hydroxybutyl-ThPP. (S)-3-Methyl-2-oxopentanoic acid + Thiamin diphosphate <=> 2-Methyl-1-hydroxybutyl-ThPP + CO2 (R07603, EC 1.2.4.4). Catalysed by 2-oxoisovalerate dehydrogenase E1 component subunit alpha: 127798708; 2-oxoisovalerate dehydrogenase E1 component subunit beta: 127805547.
* Links 2-Methyl-1-hydroxybutyl-ThPP + Enzyme N6-(lipoyl)lysine and Thiamin diphosphate + [Dihydrolipoyllysine-residue (2-methylpropanoyl)transferase] S-(2-methylbutanoyl)dihydrolipoyllysine. 2-Methyl-1-hydroxybutyl-ThPP + Enzyme N6-(lipoyl)lysine <=> [Dihydrolipoyllysine-residue (2-methylpropanoyl)transferase] S-(2-methylbutanoyl)dihydrolipoyllysine + Thiamin diphosphate (R07604, EC 1.2.4.4). Catalysed by 2-oxoisovalerate dehydrogenase E1 component subunit alpha: 127798708; 2-oxoisovalerate dehydrogenase E1 component subunit beta: 127805547.

[Modules complete in this genome]
* Glycine cleavage system (M00621)
* Pyruvate oxidation, pyruvate => acetyl-CoA (M00307)
* Lipoic acid biosynthesis, plants and bacteria, octanoyl-ACP => dihydrolipoyl-E2/H (M00881)
* Lipoic acid biosynthesis, eukaryotes, octanoyl-ACP => dihydrolipoyl-H (M00882)
